Pathway: O-Antigen nucleotide sugar biosynthesis - Rodentibacter abscessus
KEGG pathway rabs00541
Organism: Rodentibacter abscessus (Prokaryotes > Bacteria > other Gammaproteobacteria > Rodentibacter)
Derived from the reference map by orthology, which does not show that the pathway is active here.
Only part of this genome's gene assignments is listed here.
Class: Metabolism > Glycan biosynthesis and metabolism

ADP-LDmanHep biosynthesis, sedoheptulose-7P => ADP-LDmanHep (module M00064, complete in this genome):
1) Sedoheptulose 7-phosphate <=> D-glycero-beta-D-manno-Heptose 7-phosphate (R05645, EC 5.3.1.28). Catalysed by D-sedoheptulose 7-phosphate isomerase: lpcA (THUN1654_09450).
2) D-glycero-beta-D-manno-Heptose 7-phosphate => D-glycero-beta-D-manno-Heptose 1,7-bisphosphate. ATP + D-glycero-beta-D-manno-Heptose 7-phosphate <=> ADP + D-glycero-beta-D-manno-Heptose 1,7-bisphosphate (R05646, EC 2.7.1.167). Catalysed by D-beta-D-heptose 7-phosphate kinase / D-beta-D-heptose 1-phosphate adenosyltransferase: hldE (THUN1654_04720).
3) D-glycero-beta-D-manno-Heptose 1,7-bisphosphate => D-glycero-beta-D-manno-Heptose 1-phosphate. D-glycero-beta-D-manno-Heptose 1,7-bisphosphate + H2O <=> D-glycero-beta-D-manno-Heptose 1-phosphate + Orthophosphate (R05647, EC 3.1.3.82). Catalysed by D-glycero-D-manno-heptose 1,7-bisphosphate phosphatase: gmhB (THUN1654_13180).
4) D-glycero-beta-D-manno-Heptose 1-phosphate => ADP-D-glycero-beta-D-manno-heptose. ATP + D-glycero-beta-D-manno-Heptose 1-phosphate <=> Diphosphate + ADP-D-glycero-beta-D-manno-heptose (R05644, EC 2.7.7.70). Catalysed by D-beta-D-heptose 7-phosphate kinase / D-beta-D-heptose 1-phosphate adenosyltransferase: hldE.
5) ADP-D-glycero-beta-D-manno-heptose <=> ADP-L-glycero-beta-D-manno-heptose (R05176, EC 5.1.3.20). Catalysed by ADP-L-glycero-D-manno-heptose 6-epimerase: rfaD (THUN1654_16240).

CMP-KDO biosynthesis, ribulose-5P => CMP-KDO (module M00063, complete in this genome):
1) D-Ribulose 5-phosphate <=> D-Arabinose 5-phosphate. Reaction R01530.
2) D-Arabinose 5-phosphate => 3-Deoxy-D-manno-octulosonate 8-phosphate. 3-Deoxy-D-manno-octulosonate 8-phosphate + Orthophosphate <=> Phosphoenolpyruvate + D-Arabinose 5-phosphate + H2O (R03254, EC 2.5.1.55). Catalysed by 2-dehydro-3-deoxyphosphooctonate aldolase (KDO 8-P synthase): kdsA (THUN1654_05920).
3) 3-Deoxy-D-manno-octulosonate 8-phosphate => 3-Deoxy-D-manno-octulosonate. 3-Deoxy-D-manno-octulosonate 8-phosphate + H2O <=> 3-Deoxy-D-manno-octulosonate + Orthophosphate (R03350, EC 3.1.3.45). Catalysed by 3-deoxy-D-manno-octulosonate 8-phosphate phosphatase (KDO 8-P phosphatase): THUN1654_07520.
4) 3-Deoxy-D-manno-octulosonate => CMP-3-deoxy-D-manno-octulosonate. CTP + 3-Deoxy-D-manno-octulosonate <=> Diphosphate + CMP-3-deoxy-D-manno-octulosonate (R03351, EC 2.7.7.38). Catalysed by 3-deoxy-manno-octulosonate cytidylyltransferase (CMP-KDO synthetase): kdsB (THUN1654_03880).

GDP-DDmanHep biosynthesis, sedoheptulose-7P => GDP-DDmanHep (module M01028, partly present):
1) Sedoheptulose 7-phosphate <=> D-glycero-alpha-D-manno-Heptose 7-phosphate (R09769, EC 5.3.1.28). Catalysed by D-sedoheptulose 7-phosphate isomerase: lpcA.
2) D-glycero-alpha-D-manno-Heptose 7-phosphate => D-glycero-alpha-D-manno-Heptose 1,7-bisphosphate. Reaction R09770.
3) D-glycero-alpha-D-manno-Heptose 1,7-bisphosphate => D-glycero-alpha-D-manno-Heptose 1-phosphate. D-glycero-alpha-D-manno-Heptose 1,7-bisphosphate + H2O <=> D-glycero-alpha-D-manno-Heptose 1-phosphate + Orthophosphate (R09771, EC 3.1.3.83). Catalysed by D-glycero-D-manno-heptose 1,7-bisphosphate phosphatase: gmhB.
4) D-glycero-alpha-D-manno-Heptose 1-phosphate => GDP-D-glycero-alpha-D-manno-heptose. Reaction R09772.

Further reactions:
  N-Acetylneuraminate => N-Acetyl-D-mannosamine. N-Acetylneuraminate <=> N-Acetyl-D-mannosamine + Pyruvate (R01811, EC 4.1.3.3). Catalysed by N-acetylneuraminate lyase: nanA (THUN1654_12020).
  D-Glucose 1-phosphate <=> UDP-glucose. UTP + D-Glucose 1-phosphate <=> Diphosphate + UDP-glucose (R00289, EC 2.7.7.9). Catalysed by UTP--glucose-1-phosphate uridylyltransferase: galU (THUN1654_12760).
  N-Acetyl-alpha-D-glucosamine 1-phosphate => UDP-N-acetyl-alpha-D-glucosamine. UTP + N-Acetyl-alpha-D-glucosamine 1-phosphate <=> Diphosphate + UDP-N-acetyl-alpha-D-glucosamine (R00416, EC 2.7.7.23). Catalysed by bifunctional UDP-N-acetylglucosamine pyrophosphorylase / glucosamine-1-phosphate N-acetyltransferase: glmU (THUN1654_00460).

Modules complete in this genome:
  CMP-KDO biosynthesis, ribulose-5P => CMP-KDO (M00063)
  ADP-LDmanHep biosynthesis, sedoheptulose-7P => ADP-LDmanHep (M00064)
